Organism: Quadrisphaera granulorum. Proteins placed by automatic annotation (unreviewed entries).

Sub-pathway: L-glutamate 5-semialdehyde from L-glutamate
Step 1 of 2: glutamate 5-kinase (EC 2.7.2.11). Genes: proB (BXY45_10954, A0A316A8L1)
  L-glutamate + ATP = L-glutamyl 5-phosphate + ADP [RHEA:14877]

Sub-pathway: L-proline from L-glutamate 5-semialdehyde
Step 1 of 1: pyrroline-5-carboxylate reductase (EC 1.5.1.2). Genes: proC (BXY45_11048, A0A316A7W6)
  L-proline + NADP(+) = (S)-1-pyrroline-5-carboxylate + NADPH + 2 H(+) [RHEA:14109]
  L-proline + NAD(+) = (S)-1-pyrroline-5-carboxylate + NADH + 2 H(+) [RHEA:14105]

Pathway: L-proline biosynthesis (amino-acid biosynthesis) in Quadrisphaera granulorum.
